L-arginine biosynthesis in Thiomicrospira aerophila AL3

Class: Amino-acid biosynthesis. Proteins placed by automatic annotation (unreviewed entries).

Sub-pathway: N(2)-acetyl-L-ornithine from L-glutamate
Step 1 of 4: amino-acid N-acetyltransferase (EC 2.3.1.1). Genes: argA (THIAE_01250, W0DPN1)
  L-glutamate + acetyl-CoA = N-acetyl-L-glutamate + CoA + H(+) [RHEA:24292]
Step 1 of 4: amino-acid N-acetyltransferase (EC 2.3.1.1); glutamate N-acetyltransferase (EC 2.3.1.35). Genes: argJ (THIAE_01215, W0DTF0)
  L-glutamate + acetyl-CoA = N-acetyl-L-glutamate + CoA + H(+) [RHEA:24292]
  N(2)-acetyl-L-ornithine + L-glutamate = N-acetyl-L-glutamate + L-ornithine [RHEA:15349]
Step 2 of 4: acetylglutamate kinase (EC 2.7.2.8). Genes: argB (THIAE_01600, W0DPU7)
  N-acetyl-L-glutamate + ATP = N-acetyl-L-glutamyl 5-phosphate + ADP [RHEA:14629]
Step 3 of 4: N-acetyl-gamma-glutamyl-phosphate reductase (EC 1.2.1.38). Genes: argC (THIAE_01060, W0DPZ3)
  N-acetyl-L-glutamate 5-semialdehyde + phosphate + NADP(+) = N-acetyl-L-glutamyl 5-phosphate + NADPH + H(+) [RHEA:21588]
Step 4 of 4: acetylornithine transaminase (EC 2.6.1.11). Genes: argD (THIAE_08305, W0DY25)
  N(2)-acetyl-L-ornithine + 2-oxoglutarate = N-acetyl-L-glutamate 5-semialdehyde + L-glutamate [RHEA:18049]

Sub-pathway: carbamoyl phosphate from bicarbonate
Step 1 of 1: carbamoyl-phosphate synthase (glutamine-hydrolyzing) (EC 6.3.5.5). Genes: carA (THIAE_03640, W0DRB8)
  hydrogencarbonate + L-glutamine + 2 ATP + H2O = carbamoyl phosphate + L-glutamate + 2 ADP + phosphate + 2 H(+) [RHEA:18633]
  L-glutamine + H2O = L-glutamate + NH4(+) [RHEA:15889]
Step 1 of 1: carbamoyl-phosphate synthase (glutamine-hydrolyzing) (EC 6.3.5.5); carbamoyl-phosphate synthase (ammonia) (EC 6.3.4.16). Genes: carB (THIAE_03645, W0DUN2)
  hydrogencarbonate + L-glutamine + 2 ATP + H2O = carbamoyl phosphate + L-glutamate + 2 ADP + phosphate + 2 H(+) [RHEA:18633]
  hydrogencarbonate + NH4(+) + 2 ATP = carbamoyl phosphate + 2 ADP + phosphate + 2 H(+) [RHEA:18029]

Sub-pathway: L-arginine from L-ornithine and carbamoyl phosphate
Step 2 of 3: argininosuccinate synthase (EC 6.3.4.5). Genes: argG (THIAE_05620, W0DSC3)
  L-citrulline + L-aspartate + ATP = 2-(N(omega)-L-arginino)succinate + AMP + diphosphate + H(+) [RHEA:10932]
Step 3 of 3: argininosuccinate lyase (EC 4.3.2.1). Genes: argH (THIAE_10350, W0DYP3)
  2-(N(omega)-L-arginino)succinate = fumarate + L-arginine [RHEA:24020]
